DTTP biosynthesis in Methanothrix harundinacea 6Ac

Class: Pyrimidine metabolism. Proteins placed by automatic annotation (unreviewed entries).

Other members. Genes: thyA (Mhar_0211, G7WL48)
